Aminoacyl-tRNA biosynthesis - Candidatus Profftia tarda
KEGG pathway ptf00970
Organism: Candidatus Profftia tarda (Prokaryotes > Bacteria > Enterobacteria > Profftia)
Genes are placed on KEGG's reference pathway by orthology. The organism may not use every step.
Only part of this genome's gene assignments is listed here.
Class: Genetic Information Processing > Translation

[Reactions]
- L-Tyrosine => L-Tyrosyl-tRNA(Tyr). ATP + L-Tyrosine + tRNA(Tyr) <=> AMP + Diphosphate + L-Tyrosyl-tRNA(Tyr) (R02918, EC 6.1.1.1). Catalysed by tyrosyl-tRNA synthetase: tyrS (PROFFT_A_04110).
- L-Alanine => L-Alanyl-tRNA. ATP + L-Alanine + tRNA(Ala) <=> AMP + Diphosphate + L-Alanyl-tRNA (R03038, EC 6.1.1.7). Catalysed by alanyl-tRNA synthetase: alaS (PROFFT_A_01480).
- L-Arginine => L-Arginyl-tRNA(Arg). ATP + L-Arginine + tRNA(Arg) <=> AMP + Diphosphate + L-Arginyl-tRNA(Arg) (R03646, EC 6.1.1.19). Catalysed by arginyl-tRNA synthetase: argS (PROFFT_A_05110).
- L-Asparagine => L-Asparaginyl-tRNA(Asn). ATP + L-Asparagine + tRNA(Asn) <=> AMP + Diphosphate + L-Asparaginyl-tRNA(Asn) (R03648, EC 6.1.1.22). Catalysed by asparaginyl-tRNA synthetase: asnS (PROFFT_A_01070).
- L-Cysteine => L-Cysteinyl-tRNA(Cys). ATP + L-Cysteine + tRNA(Cys) <=> AMP + Diphosphate + L-Cysteinyl-tRNA(Cys) (R03650, EC 6.1.1.16). Catalysed by cysteinyl-tRNA synthetase: cysS (PROFFT_A_00590).
- L-Glutamine => Glutaminyl-tRNA. ATP + L-Glutamine + tRNA(Gln) <=> AMP + Diphosphate + Glutaminyl-tRNA (R03652, EC 6.1.1.18). Catalysed by glutaminyl-tRNA synthetase: glnS (PROFFT_A_05580).
- Glycine => Glycyl-tRNA(Gly). ATP + Glycine + tRNA(Gly) <=> AMP + Diphosphate + Glycyl-tRNA(Gly) (R03654, EC 6.1.1.14). Catalysed by glycyl-tRNA synthetase alpha chain: glyQ (PROFFT_A_05870); glycyl-tRNA synthetase beta chain: glyS (PROFFT_A_05860).
- L-Histidine => L-Histidyl-tRNA(His). ATP + L-Histidine + tRNA(His) <=> AMP + Diphosphate + L-Histidyl-tRNA(His) (R03655, EC 6.1.1.21). Catalysed by histidyl-tRNA synthetase: hisS (PROFFT_A_06270).
- L-Isoleucine => L-Isoleucyl-tRNA(Ile). ATP + L-Isoleucine + tRNA(Ile) <=> AMP + Diphosphate + L-Isoleucyl-tRNA(Ile) (R03656, EC 6.1.1.5). Catalysed by isoleucyl-tRNA synthetase: ileS (PROFFT_A_06420).
- L-Leucine => L-Leucyl-tRNA. ATP + L-Leucine + tRNA(Leu) <=> AMP + Diphosphate + L-Leucyl-tRNA (R03657, EC 6.1.1.4). Catalysed by leucyl-tRNA synthetase: leuS (PROFFT_A_04320).
- L-Lysine => L-Lysyl-tRNA. ATP + L-Lysine + tRNA(Lys) <=> AMP + Diphosphate + L-Lysyl-tRNA (R03658, EC 6.1.1.6). Catalysed by lysyl-tRNA synthetase, class II: lysS (PROFFT_A_00610).
- L-Methionine => L-Methionyl-tRNA. ATP + L-Methionine + tRNA(Met) <=> AMP + Diphosphate + L-Methionyl-tRNA (R03659, EC 6.1.1.10). Catalysed by methionyl-tRNA synthetase: metG (PROFFT_A_00400).
- L-Methionyl-tRNA + 10-Formyltetrahydrofolate <=> Tetrahydrofolate + N-Formylmethionyl-tRNA (R03940, EC 2.1.2.9). Catalysed by methionyl-tRNA formyltransferase: fmt (PROFFT_A_05570).
- L-Phenylalanine => L-Phenylalanyl-tRNA(Phe). ATP + L-Phenylalanine + tRNA(Phe) <=> AMP + Diphosphate + L-Phenylalanyl-tRNA(Phe) (R03660, EC 6.1.1.20). Catalysed by phenylalanyl-tRNA synthetase alpha chain: pheS (PROFFT_A_03340); phenylalanyl-tRNA synthetase beta chain: pheT (PROFFT_A_03330).
- L-Proline => L-Prolyl-tRNA(Pro). ATP + L-Proline + tRNA(Pro) <=> AMP + Diphosphate + L-Prolyl-tRNA(Pro) (R03661, EC 6.1.1.15). Catalysed by prolyl-tRNA synthetase: proS (PROFFT_A_00630).
- L-Serine => L-Seryl-tRNA(Ser). ATP + L-Serine + tRNA(Ser) <=> AMP + Diphosphate + L-Seryl-tRNA(Ser) (R03662, EC 6.1.1.11). Catalysed by seryl-tRNA synthetase: serS (PROFFT_A_07040).
- L-Threonine => L-Threonyl-tRNA(Thr). ATP + L-Threonine + tRNA(Thr) <=> AMP + Diphosphate + L-Threonyl-tRNA(Thr) (R03663, EC 6.1.1.3). Catalysed by threonyl-tRNA synthetase: thrS (PROFFT_A_03380).
- L-Tryptophan => L-Tryptophanyl-tRNA(Trp). ATP + L-Tryptophan + tRNA(Trp) <=> AMP + Diphosphate + L-Tryptophanyl-tRNA(Trp) (R03664, EC 6.1.1.2). Catalysed by tryptophanyl-tRNA synthetase: trpS (PROFFT_A_01380).
- L-Valine => L-Valyl-tRNA(Val). ATP + L-Valine + tRNA(Val) <=> AMP + Diphosphate + L-Valyl-tRNA(Val) (R03665, EC 6.1.1.9). Catalysed by valyl-tRNA synthetase: valS (PROFFT_A_02120).
- L-Aspartate => L-Aspartyl-tRNA(Asp). tRNA(Asp) + L-Aspartate + ATP <=> L-Aspartyl-tRNA(Asp) + Diphosphate + AMP (R05577, EC 6.1.1.12). Catalysed by aspartyl-tRNA synthetase: aspS (PROFFT_A_05160).
- L-Glutamate => L-Glutamyl-tRNA(Glu). tRNA(Glu) + L-Glutamate + ATP <=> L-Glutamyl-tRNA(Glu) + Diphosphate + AMP (R05578, EC 6.1.1.17). Catalysed by glutamyl-tRNA synthetase: gltX (PROFFT_A_03020).
- L-Serine => L-Seryl-tRNA(Sec). ATP + L-Serine + tRNA(Sec) <=> AMP + Diphosphate + L-Seryl-tRNA(Sec) (R08218, EC 6.1.1.11). Catalysed by seryl-tRNA synthetase: serS.

[Other genes on the map]
- PROFFT_A_T0090: tRNA-Asn [K14220]
